Organism: Myxococcus xanthus DK 1622. Proteins placed by automatic annotation (unreviewed entries).

Other members. Genes: mdoG (MXAN_2385, Q1D9R8)

Pathway: osmoregulated periplasmic glucan (OPG) biosynthesis (glycan metabolism) in Myxococcus xanthus DK 1622.
